Organism: Fervidobacterium nodosum Rt17-B1. Proteins placed by automatic annotation (unreviewed entries).

Sub-pathway: (S)-dihydroorotate from bicarbonate
Step 2 of 3: aspartate carbamoyltransferase (EC 2.1.3.2). Genes: Fnod_0223 (A7HJK7)
  carbamoyl phosphate + L-aspartate = N-carbamoyl-L-aspartate + phosphate + H(+) [RHEA:20013]

Sub-pathway: UMP from orotate
Step 1 of 2: orotate phosphoribosyltransferase (EC 2.4.2.10). Genes: pyrE (Fnod_0459, A7HK91)
  orotidine 5'-phosphate + diphosphate = orotate + 5-phospho-alpha-D-ribose 1-diphosphate [RHEA:10380]
Step 2 of 2: orotidine-5'-phosphate decarboxylase (EC 4.1.1.23). Genes: Fnod_0460 (A7HK92)
  orotidine 5'-phosphate + H(+) = UMP + CO2 [RHEA:11596]

Not placed at a step:
Other members. Genes: Fnod_0461 (A7HK93)

Pathway: UMP biosynthesis via de novo pathway (pyrimidine metabolism) in Fervidobacterium nodosum Rt17-B1.
